A KEGG organism pathway
Organism: Microbulbifer celer (Prokaryotes > Bacteria > other Gammaproteobacteria > Microbulbifer)
Projected from a reference pathway through KEGG orthologs, so not all of it need apply to this organism.

Reaction sequence 1:
(1) Acetyl-CoA + Oxaloacetate <=> Citrate. Citrate + CoA <=> Acetyl-CoA + H2O + Oxaloacetate (R00351, EC 2.3.3.1). Catalysed by citrate synthase: gltA (LPW13_03370).
(2) Citrate <=> Isocitrate. Citrate <=> cis-Aconitate + H2O (R01325, EC 4.2.1.3). Catalysed by aconitate hydratase: LPW13_12460; aconitate hydratase 2 / 2-methylisocitrate dehydratase: acnB (LPW13_08265). Then: Isocitrate <=> cis-Aconitate + H2O (R01900, EC 4.2.1.3). Catalysed by aconitate hydratase: LPW13_12460; aconitate hydratase 2 / 2-methylisocitrate dehydratase: acnB. Alternatively: Citrate <=> Isocitrate (R01324, EC 4.2.1.3). Catalysed by aconitate hydratase: LPW13_12460; aconitate hydratase 2 / 2-methylisocitrate dehydratase: acnB.
(3) Isocitrate => 2-Oxoglutarate. Isocitrate + NADP+ <=> Oxalosuccinate + NADPH + H+ (R01899, EC 1.1.1.42). Catalysed by isocitrate dehydrogenase: icd (LPW13_07075). Then: Oxalosuccinate <=> 2-Oxoglutarate + CO2 (R00268, EC 1.1.1.42). Catalysed by isocitrate dehydrogenase: icd. Alternatively: Isocitrate + NADP+ <=> 2-Oxoglutarate + CO2 + NADPH + H+ (R00267, EC 1.1.1.42). Catalysed by isocitrate dehydrogenase: icd.
(4) 2-Oxoglutarate + Enzyme N6-(lipoyl)lysine => [Dihydrolipoyllysine-residue succinyltransferase] S-succinyldihydrolipoyllysine. 2-Oxoglutarate + Thiamin diphosphate <=> 3-Carboxy-1-hydroxypropyl-ThPP + CO2 (R00621, EC 1.2.4.2). Catalysed by 2-oxoglutarate dehydrogenase E1 component: LPW13_03395. Then: 3-Carboxy-1-hydroxypropyl-ThPP + Enzyme N6-(lipoyl)lysine <=> [Dihydrolipoyllysine-residue succinyltransferase] S-succinyldihydrolipoyllysine + Thiamin diphosphate (R03316, EC 1.2.4.2). Catalysed by 2-oxoglutarate dehydrogenase E1 component: LPW13_03395. Alternatively: 2-Oxoglutarate + Enzyme N6-(lipoyl)lysine <=> [Dihydrolipoyllysine-residue succinyltransferase] S-succinyldihydrolipoyllysine + CO2 (R01700, EC 1.2.4.2). Catalysed by 2-oxoglutarate dehydrogenase E1 component: LPW13_03395.
(5) [Dihydrolipoyllysine-residue succinyltransferase] S-succinyldihydrolipoyllysine <=> Succinyl-CoA + Enzyme N6-(dihydrolipoyl)lysine. Succinyl-CoA + Enzyme N6-(dihydrolipoyl)lysine <=> CoA + [Dihydrolipoyllysine-residue succinyltransferase] S-succinyldihydrolipoyllysine (R02570, EC 2.3.1.61). Catalysed by 2-oxoglutarate dehydrogenase E2 component (dihydrolipoamide succinyltransferase): odhB (LPW13_03400).
(6) Enzyme N6-(dihydrolipoyl)lysine <=> Enzyme N6-(lipoyl)lysine. Enzyme N6-(dihydrolipoyl)lysine + NAD+ <=> Enzyme N6-(lipoyl)lysine + NADH + H+ (R07618, EC 1.8.1.4). Catalysed by dihydrolipoyl dehydrogenase: lpdA (LPW13_03405).
(7) Succinyl-CoA <=> Succinate. ATP + Succinate + CoA <=> ADP + Orthophosphate + Succinyl-CoA (R00405, EC 6.2.1.5). Catalysed by succinyl-CoA synthetase alpha subunit: sucD (LPW13_03415); succinyl-CoA synthetase beta subunit: sucC (LPW13_03410).
(8) Succinate <=> Fumarate. Quinone + Succinate <=> Hydroquinone + Fumarate (R02164, EC 1.3.5.1). Catalysed by succinate dehydrogenase flavoprotein subunit: sdhA (LPW13_03385); succinate dehydrogenase iron-sulfur subunit: LPW13_03390; succinate dehydrogenase cytochrome b subunit: sdhC (LPW13_03375); succinate dehydrogenase membrane anchor subunit: sdhD (LPW13_03380).
(9) Fumarate <=> (S)-Malate. (S)-Malate <=> Fumarate + H2O (R01082, EC 4.2.1.2). Catalysed by fumarate hydratase, class I: LPW13_09595; fumarate hydratase, class II: LPW13_08675.
(10) (S)-Malate <=> Oxaloacetate. (S)-Malate + NAD+ <=> Oxaloacetate + NADH + H+ (R00342, EC 1.1.1.37). Catalysed by malate dehydrogenase: LPW13_06870.

Reaction sequence 2:
(1) Pyruvate + Thiamin diphosphate => 2-(alpha-Hydroxyethyl)thiamine diphosphate. Pyruvate + Thiamin diphosphate <=> 2-(alpha-Hydroxyethyl)thiamine diphosphate + CO2 (R00014, EC 1.2.4.1). Catalysed by pyruvate dehydrogenase E1 component: aceE (LPW13_10940).
(2) 2-(alpha-Hydroxyethyl)thiamine diphosphate + Enzyme N6-(lipoyl)lysine <=> [Dihydrolipoyllysine-residue acetyltransferase] S-acetyldihydrolipoyllysine + Thiamin diphosphate (R03270, EC 1.2.4.1). Catalysed by pyruvate dehydrogenase E1 component: aceE.
(3) [Dihydrolipoyllysine-residue acetyltransferase] S-acetyldihydrolipoyllysine <=> Acetyl-CoA + Enzyme N6-(dihydrolipoyl)lysine. Acetyl-CoA + Enzyme N6-(dihydrolipoyl)lysine <=> CoA + [Dihydrolipoyllysine-residue acetyltransferase] S-acetyldihydrolipoyllysine (R02569, EC 2.3.1.12). Catalysed by pyruvate dehydrogenase E2 component (dihydrolipoyllysine-residue acetyltransferase): aceF (LPW13_10935).
- Alternative to steps 1-3: Pyruvate => Acetyl-CoA. Pyruvate + CoA + NAD+ <=> Acetyl-CoA + CO2 + NADH + H+ (R00209, EC 1.2.1.104). Catalysed by pyruvate dehydrogenase E1 component: aceE; dihydrolipoyl dehydrogenase: lpdA; pyruvate dehydrogenase E2 component (dihydrolipoyllysine-residue acetyltransferase): aceF.
(4) Enzyme N6-(dihydrolipoyl)lysine <=> Enzyme N6-(lipoyl)lysine. Reaction R07618 (lpdA), as in step 6 of reaction sequence 1.

Further reactions:
- Oxaloacetate => Phosphoenolpyruvate. ATP + Oxaloacetate <=> ADP + Phosphoenolpyruvate + CO2 (R00341, EC 4.1.1.49). Catalysed by phosphoenolpyruvate carboxykinase (ATP): LPW13_16785.

The pathway described above: Citrate cycle (TCA cycle) - Microbulbifer celer
KEGG pathway mcel00020
Class: Metabolism > Carbohydrate metabolism

Modules complete in this genome:
- Citrate cycle, first carbon oxidation, oxaloacetate => 2-oxoglutarate (M00010)
- Citrate cycle, second carbon oxidation, 2-oxoglutarate => oxaloacetate (M00011)
- Citrate cycle (TCA cycle, Krebs cycle) (M00009)
- Pyruvate oxidation, pyruvate => acetyl-CoA (M00307)
- Methylcitrate cycle (M00982)
